Pathway: RNA degradation - Desulfotomaculum nigrificans
KEGG pathway dca03018
Organism: Desulfotomaculum nigrificans (Prokaryotes > Bacteria > Clostridia > Desulfotomaculum)
Genes are placed on KEGG's reference pathway by orthology. The organism may not use every step.
Only part of this genome's gene assignments is listed here.
Class: Genetic Information Processing > Folding, sorting and degradation

Genes
  Desca_1697: 6-phosphofructokinase [K00850; EC 2.7.1.11]
  Desca_1485: Polyribonucleotide nucleotidyltransferase [K00962; EC 2.7.7.8]
  Desca_0151: polynucleotide adenylyltransferase/metal dependent phosphohydrolase [K00970; EC 2.7.7.19]
  Desca_0129: Enolase [K01689; EC 4.2.1.11]
  Desca_2508: Enolase [K01689; EC 4.2.1.11]
  Desca_2483: ATP-dependent DNA helicase, RecQ family [K03654; EC 5.6.2.4]
  Desca_1407: Protein hfq [K03666]
  Desca_0481: 60 kDa chaperonin [K04077; EC 5.6.1.7]
  Desca_1454: DEAD\/DEAH box helicase domain protein [K05592; EC 5.6.2.7]
